MapMan bin: Protein homeostasis > ubiquitin-proteasome system > ubiquitin-fold protein conjugation > SUMO conjugation (sumoylation) > SUMO activating E1 heterodimer > large component SAE2
Species: Populus trichocarpa
Database: MapMan bin assignment (PLAZA 5.0)
Identifier: 19.2.2.2.2.2
Parent bin: Protein homeostasis > ubiquitin-proteasome system > ubiquitin-fold protein conjugation > SUMO conjugation (sumoylation) > SUMO activating E1 heterodimer

Genes assigned to this bin (2):
- LOC7456359 (SUMO-activating enzyme subunit 2)
- LOC7470011 (SUMO-activating enzyme subunit 2)
